Potassium Aggravated Myotonia
Mus musculus, Rat Genome Database disease ontology annotations

Identifier: DOID:9005884
Synonyms: myotonia congenita, acetazolamide-responsive; Myotonia congenita, atypical; MYOTONIA CONGENITA, ATYPICAL, ACETAZOLAMIDE-RESPONSIVE; myotonia fluctuans; myotonia permanens; SODIUM CHANNEL MUSCLE DISEASE
Parent terms: is a myotonia congenita
Evidence codes: ISO sequence orthology

Genes annotated directly (1):
- Scn4a (sodium channel, voltage-gated, type IV, alpha): ISO from OMIM; ISO from ClinVar PMID:10534266; ISO from CTD PMID:16832098; 1 more
